L-ascorbate biosynthesis in Streptomyces antnestii

Class: Cofactor biosynthesis. Proteins placed by automatic annotation (unreviewed entries).

Other members. Genes: EOT10_00430 (A0A3S2VIU1)
